Oxidative phosphorylation in Methylobacterium oryzae CBMB20

Class: Energy metabolism. Proteins placed by automatic annotation (unreviewed entries).

Member: cytochrome-c oxidase (EC 7.1.1.9). Genes: MOC_0031 (A0A089NIS6)
  4 Fe(II)-[cytochrome c] + O2 + 8 H(+)(in) = 4 Fe(III)-[cytochrome c] + 2 H2O + 4 H(+)(out) [RHEA:11436]
